L-histidine biosynthesis in Iodobacter fluviatilis

Class: Amino-acid biosynthesis. Proteins placed by automatic annotation (unreviewed entries).

Sub-pathway: L-histidine from 5-phospho-alpha-D-ribose 1-diphosphate
Step 1 of 9: ATP phosphoribosyltransferase (EC 2.4.2.17). Genes: hisG (C1H71_09375, A0A7G3GAF2)
  1-(5-phospho-beta-D-ribosyl)-ATP + diphosphate = 5-phospho-alpha-D-ribose 1-diphosphate + ATP [RHEA:18473]
Step 4 of 9: 1-(5-phosphoribosyl)-5-[(5-phosphoribosylamino)methylideneamino]imidazole-4-carboxamide isomerase (EC 5.3.1.16). Genes: hisA (C1H71_09250, A0A7G3G9H0)
  1-(5-phospho-beta-D-ribosyl)-5-[(5-phospho-beta-D-ribosylamino)methylideneamino]imidazole-4-carboxamide = 5-[(5-phospho-1-deoxy-D-ribulos-1-ylimino)methylamino]-1-(5-phospho-beta-D-ribosyl)imidazole-4-carboxamide [RHEA:15469]
Step 5 of 9: imidazole glycerol-phosphate synthase (EC 4.3.2.10). Genes: hisF (C1H71_09240, A0A7G3G8W8)
  5-[(5-phospho-1-deoxy-D-ribulos-1-ylimino)methylamino]-1-(5-phospho-beta-D-ribosyl)imidazole-4-carboxamide + L-glutamine = D-erythro-1-(imidazol-4-yl)glycerol 3-phosphate + 5-amino-1-(5-phospho-beta-D-ribosyl)imidazole-4-carboxamide + L-glutamate + H(+) [RHEA:24793]
Step 5 of 9: imidazole glycerol-phosphate synthase (EC 4.3.2.10); glutaminase (EC 3.5.1.2). Genes: hisH (C1H71_09260, A0A7G3GAD4)
  5-[(5-phospho-1-deoxy-D-ribulos-1-ylimino)methylamino]-1-(5-phospho-beta-D-ribosyl)imidazole-4-carboxamide + L-glutamine = D-erythro-1-(imidazol-4-yl)glycerol 3-phosphate + 5-amino-1-(5-phospho-beta-D-ribosyl)imidazole-4-carboxamide + L-glutamate + H(+) [RHEA:24793]
  L-glutamine + H2O = L-glutamate + NH4(+) [RHEA:15889]
Step 6 of 9: imidazoleglycerol-phosphate dehydratase (EC 4.2.1.19). Genes: hisB (C1H71_09270, A0A7G3G8Q5)
  D-erythro-1-(imidazol-4-yl)glycerol 3-phosphate = 3-(imidazol-4-yl)-2-oxopropyl phosphate + H2O [RHEA:11040]
Step 7 of 9: histidinol-phosphate transaminase (EC 2.6.1.9). Genes: hisC (C1H71_03605, A0A7G3G6L1), hisC (C1H71_16820, A0A7G3GD07)
  L-histidinol phosphate + 2-oxoglutarate = 3-(imidazol-4-yl)-2-oxopropyl phosphate + L-glutamate [RHEA:23744]
Step 9 of 9: histidinol dehydrogenase (EC 1.1.1.23). Genes: hisD (C1H71_09275, A0A7G3G9A1)
  L-histidinol + 2 NAD(+) + H2O = L-histidine + 2 NADH + 3 H(+) [RHEA:20641]

Not placed at a step:
Other members. Genes: hisZ (C1H71_00465, A0A7G3G4W0)
